Protein export - Kluyvera sp. CRP
KEGG pathway klu03060
Organism: Kluyvera sp. CRP (Prokaryotes > Bacteria > Enterobacteria > Kluyvera)
Projected from a reference pathway through KEGG orthologs, so not all of it need apply to this organism.
Class: Genetic Information Processing > Folding, sorting and degradation

Genes:
  secY (K7B04_07450): preprotein translocase subunit SecY [K03076]
  secE (K7B04_03695): preprotein translocase subunit SecE [K03073]
  secG (K7B04_08005): preprotein translocase subunit SecG [K03075]
  secD (K7B04_11000): protein translocase subunit SecD [K03072]
  secF (K7B04_11005): protein translocase subunit SecF [K03074]
  yajC (K7B04_10995): preprotein translocase subunit YajC [K03210]
  yidC (K7B04_05245): membrane protein insertase YidC [K03217]
  secA (K7B04_00925): preprotein translocase subunit SecA [K03070; EC 7.4.2.8]
  secB (K7B04_06190): protein-export chaperone SecB [K03071]
  secM (K7B04_00930): secA translation cis-regulator SecM [K13301]
  ffh (K7B04_23935): signal recognition particle protein [K03106; EC 3.6.5.4]
  ftsY (K7B04_06790): signal recognition particle-docking protein FtsY [K03110]
  tatA (K7B04_03840): Sec-independent protein translocase subunit TatA [K03116]
  tatB (K7B04_03835): Sec-independent protein translocase protein TatB [K03117]
  tatC (K7B04_03830): Sec-independent protein translocase subunit TatC [K03118]
  tatE (K7B04_12065): twin-arginine translocase subunit TatE [K03425]
  tatA (K7B04_14510): twin-arginine translocase TatA/TatE family subunit [K03425]
  lepB (K7B04_23510): signal peptidase I [K03100; EC 3.4.21.89]
  lspA (K7B04_01330): signal peptidase II [K03101; EC 3.4.23.36]
